XMP biosynthesis via de novo pathway in Solilutibacter tolerans

Class: Purine metabolism. Proteins placed by automatic annotation (unreviewed entries).

Sub-pathway: XMP from IMP
Step 1 of 1: IMP dehydrogenase (EC 1.1.1.205). Genes: guaB (SAMN05421546_2342, A0A1N6XU27)
  IMP + NAD(+) + H2O = XMP + NADH + H(+) [RHEA:11708]
